Translation factors in Candidatus Methanoliparum sp. LAM-1

Genome GCF_020885915.1 (Euryarchaeota); 13 of 21 orthologous groups present.

- SUI1, Translation initiation factor 1 (eIF-1/SUI1) (COG0023): LPC15_RS04380 (WP_229234166.1, 103 aa)
- Efp, Translation elongation factor P (EF-P)/translation initiation factor 5A (eIF-5A) (COG0231): LPC15_RS06565 (WP_229234587.1, 128 aa)
- InfA, Translation initiation factor IF-1 (COG0361): LPC15_RS05210 (WP_267496978.1, 111 aa)
- FusA, Translation elongation factor EF-G, a GTPase (COG0480): LPC15_RS04700 (WP_229234224.1, 730 aa)
- InfB, Translation initiation factor IF-2, a GTPase (COG0532): LPC15_RS02760 (WP_229235188.1, 596 aa)
- SUI2, Translation initiation factor 2, alpha subunit (eIF-2alpha) (COG1093): LPC15_RS05830 (WP_229234430.1, 262 aa)
- eRF1, Peptide chain release factor 1 (eRF1) (COG1503): LPC15_RS01595 (WP_229234962.1, 411 aa)
- GCD7, Translation initiation factor 2, beta subunit (eIF-2beta)/eIF-5 N-terminal domain (COG1601): LPC15_RS00005 (WP_229234661.1, 147 aa)
- TIF6, Translation initiation factor 6 (eIF-6) (COG1976): LPC15_RS00870 (WP_229234827.1, 225 aa)
- EFB1, Translation elongation factor EF-1beta (COG2092): LPC15_RS02900 (WP_229235216.1, 95 aa)
- SelB, Selenocysteine-specific translation elongation factor SelB (COG3276): LPC15_RS05120 (WP_229234302.1, 99 aa)
- TEF1, Translation elongation factor EF-1alpha (GTPase) (COG5256): LPC15_RS04695 (WP_229234223.1, 423 aa)
- GCD11, Translation initiation factor 2, gamma subunit (eIF-2gamma, GTPase) (COG5257): LPC15_RS01520 (WP_229234947.1, 416 aa)
Not found in this genome: TufA (COG0050), Pth (COG0193), PrfA (COG0216), Tsf (COG0264), InfC (COG0290), GCD2 (COG1184), PrfB (COG1186), PrfC (COG4108)
